EMBL GEMs Rhizobium alamii YR540: Murein Biosynthesis
Organism: Rhizobium alamii YR540
11 reactions and 10 genes.
The model file names no subsystems; reactions are grouped by the subsystem or pathway that their identifiers have in BiGG, VMH, KEGG or MetaCyc, so a group may be only a fragment of its pathway.

- H2O + Two linked disacharide pentapeptide and tripeptide murein units (uncrosslinked, middle of chain) => D-Alanine + Two linked disacharide tetrapeptide and tripeptide murein units (uncrosslinked, middle of chain) in the periplasm. Murein D,D-carboxypeptidase (murein5p3p) (periplasm) (EC 3.4.16.4), encoded by WP_037101654.1 or WP_037102409.1 or WP_037102705.1 or WP_037105653.1.
- 2 Undecaprenyl-diphospho-N-acetylmuramoyl-(N-acetylglucosamine)-L-ala-D-glu-meso-2,6-diaminopimeloyl-D-ala-D-ala [cytosol] => 2 H+ [cytosol] + 2 Undecaprenyl diphosphate [cytosol] + Two linked disacharide pentapeptide murein units (uncrosslinked, middle of chain) [periplasm]. Murein polymerizing transglycosylase, encoded by WP_025670302.1 or WP_037096305.1 or WP_037100450.1 or WP_037109531.1 or (WP_037100892.1 and WP_037109531.1).
- Two linked disacharide pentapeptide murein units (uncrosslinked, middle of chain) => D-Alanine + Two disacharide linked murein units, pentapeptide crosslinked tetrapeptide (A2pm->D-ala) (middle of chain) in the periplasm. Murein crosslinking transpeptidase 1A:(A2pm->D-ala) (periplasm), no gene assigned.
- H2O + Two disacharide linked murein units, pentapeptide crosslinked tetrapeptide (A2pm->D-ala) (middle of chain) => D-Alanine + Two disacharide linked murein units, tetrapeptide corsslinked tetrapeptide (A2pm->D-ala) (middle of chain) in the periplasm. Murein D,D-carboxypeptidase (murein5px4p) (periplasm) (EC 3.4.16.4), encoded by WP_037101654.1 or WP_037102409.1 or WP_037102705.1 or WP_037105653.1.
- Two linked disacharide pentapeptide murein units (uncrosslinked, middle of chain) => D-Alanyl-D-alanine + Two disacharide linked murein units, pentapeptide corsslinked tripeptide (A2pm->A2pm) (middle of chain) in the periplasm. Murein crosslinking transpeptidase 1B:(A2pm->A2pm) (periplasm), no gene assigned.
- H2O + Two disacharide linked murein units, pentapeptide corsslinked tripeptide (A2pm->A2pm) (middle of chain) => D-Alanyl-D-alanine + Two disacharide linked murein units, tripeptide crosslinked tripeptide (A2pm->A2pm) (middle of chain) in the periplasm. Murein L,D-carboxypeptidase (murein5px3p) (periplasm) (EC 3.4.17.13), no gene assigned.
- H2O + Two linked disacharide pentapeptide murein units (uncrosslinked, middle of chain) => D-Alanine + Two linked disacharide pentapeptide and tetrapeptide murein units (uncrosslinked, middle of chain) in the periplasm. Murein D,D-carboxypeptidase (murein5p5p) (periplasm) (EC 3.4.16.4), encoded by WP_037101654.1 or WP_037102409.1 or WP_037102705.1 or WP_037105653.1.
- H2O + Two linked disacharide pentapeptide and tetrapeptide murein units (uncrosslinked, middle of chain) => D-Alanine + Two linked disacharide tetrapeptide murein units (uncrosslinked, middle of chain) in the periplasm. Murein D,D-carboxypeptidase (murein5p4p) (periplasm) (EC 3.4.16.4), encoded by WP_037101654.1 or WP_037102409.1 or WP_037102705.1 or WP_037105653.1.
- Undecaprenyl-diphospho-N-acetylmuramoyl-(N-acetylglucosamine)-L-ala-D-glu-meso-2,6-diaminopimeloyl-D-ala-D-ala [cytosol] + Two linked disacharide pentapeptide murein units (uncrosslinked, middle of chain) [periplasm] => H+ [cytosol] + Undecaprenyl diphosphate [cytosol] + Three linked disacharide pentapeptide murein units (uncrosslinked, middle of chain) [periplasm]. Murein polymerizing transglycosylase 2 (three linked units), encoded by WP_037102006.1 or WP_037109531.1 or (WP_037100892.1 and WP_037109531.1).
- Three linked disacharide pentapeptide murein units (uncrosslinked, middle of chain) => 2 D-Alanine + Three disacharide linked murein units (pentapeptide crosslinked tetrapeptide (A2pm->D-ala) tetrapeptide corsslinked tetrapeptide (A2pm->D-ala)) (middle of chain) in the periplasm. Murein crosslinking transpeptidase 1A:(A2pm->D-ala) (periplasm), no gene assigned.
- H2O + Three disacharide linked murein units (pentapeptide crosslinked tetrapeptide (A2pm->D-ala) tetrapeptide corsslinked tetrapeptide (A2pm->D-ala)) (middle of chain) => D-Alanine + Three disacharide linked murein units (tetrapeptide crosslinked tetrapeptide (A2pm->D-ala) & tetrapeptide corsslinked tetrapeptide (A2pm->D-ala)) (middle of chain) in the periplasm. Murein D,D-carboxypeptidase (murein5px4px4p) (periplasm) (EC 3.4.16.4), encoded by WP_037101654.1 or WP_037102409.1 or WP_037102705.1 or WP_037105653.1.

Genes: WP_037101654.1, WP_037102409.1, WP_037102705.1, WP_037105653.1, WP_025670302.1, WP_037096305.1, WP_037100450.1, WP_037109531.1, WP_037100892.1, WP_037102006.1